A KEGG organism pathway
Organism: Halogeometricum borinquense (Prokaryotes > Archaea > Methanobacteriota > Halogeometricum)
Genes are placed on KEGG's reference pathway by orthology. The organism may not use every step.

[Reaction sequence 1]
Step 1: Lycopene => Dihydroisopentenyldehydrorhodopin. Dimethylallyl diphosphate + Lycopene + H2O <=> Dihydroisopentenyldehydrorhodopin + Diphosphate (R12285, EC 2.5.1.150). Catalysed by lycopene elongase/hydratase (dihydrobisanhydrobacterioruberin-forming): Hbor_10660.
Step 2: Dihydroisopentenyldehydrorhodopin => Isopentenyldehydrorhodopin. Dihydroisopentenyldehydrorhodopin + Acceptor <=> Isopentenyldehydrorhodopin + Reduced acceptor (R12708, EC 1.3.99.37). Catalysed by 1-hydroxy-2-isopentenylcarotenoid 3,4-desaturase: Hbor_10650.
Step 3: Isopentenyldehydrorhodopin => Dihydrobisanhydrobacterioruberin. Dimethylallyl diphosphate + Isopentenyldehydrorhodopin + H2O <=> Dihydrobisanhydrobacterioruberin + Diphosphate (R12286, EC 2.5.1.150). Catalysed by lycopene elongase/hydratase (dihydrobisanhydrobacterioruberin-forming): Hbor_10660.
Step 4: Dihydrobisanhydrobacterioruberin => Bisanhydrobacterioruberin. Dihydrobisanhydrobacterioruberin + Acceptor <=> Bisanhydrobacterioruberin + Reduced acceptor (R12709, EC 1.3.99.37). Catalysed by 1-hydroxy-2-isopentenylcarotenoid 3,4-desaturase: Hbor_10650.
Step 5: Bisanhydrobacterioruberin => Monoanhydrobacterioruberin. Monoanhydrobacterioruberin <=> Bisanhydrobacterioruberin + H2O (R12712, EC 4.2.1.161). Catalysed by bisanhydrobacterioruberin hydratase: Hbor_10670.
Step 6: Monoanhydrobacterioruberin => Bacterioruberin. Bacterioruberin <=> Monoanhydrobacterioruberin + H2O (R12711, EC 4.2.1.161). Catalysed by bisanhydrobacterioruberin hydratase: Hbor_10670.

[Further reactions]
  Geranylgeranyl diphosphate => Prephytoene diphosphate. 2 Geranylgeranyl diphosphate <=> Diphosphate + Prephytoene diphosphate (R02065, EC 2.5.1.32). Catalysed by 15-cis-phytoene synthase: Hbor_10680.
  Prephytoene diphosphate => 15-cis-Phytoene. Prephytoene diphosphate <=> Diphosphate + 15-cis-Phytoene (R04218, EC 2.5.1.32). Catalysed by 15-cis-phytoene synthase: Hbor_10680.
  Prephytoene diphosphate => 15-cis-Phytoene. Prephytoene diphosphate <=> all-trans-Phytoene + Diphosphate (R07270, EC 2.5.1.32). Catalysed by 15-cis-phytoene synthase: Hbor_10680.

Name of this pathway: Carotenoid biosynthesis - Halogeometricum borinquense
KEGG pathway hbo00906
Class: Metabolism > Metabolism of terpenoids and polyketides

[Modules complete in this genome]
  Bacterioruberin biosynthesis, archaea, lycopene => bacterioruberin (M01041)
